MapMan bin: RNA processing > organelle machinery > RNA modification > C-to-U RNA editing > PPR-type RNA editing factor activities > RNA editing factor (REME2/PGL1)
Species: Actinidia chinensis
Database: MapMan bin assignment (PLAZA 5.0)
Identifier: 16.11.3.3.4.24
Parent bin: RNA processing > organelle machinery > RNA modification > C-to-U RNA editing > PPR-type RNA editing factor activities

Genes assigned to this bin (1):
- Actinidia40254
